Organism: Porphyra umbilicalis. Proteins placed by automatic annotation (unreviewed entries).

Other members. Genes: BU14_0766s0002 (A0A1X6NPI5)

Pathway: phosphatidylethanolamine biosynthesis (phospholipid metabolism) in Porphyra umbilicalis.
